Organism: Allium sativum
Source: MapMan bin assignment (PLAZA 5.0)

Genes assigned to this bin (2):
- Asa5G03012
- Asa7G07091

MapMan bin: Protein modification > phosphorylation > protein serine/threonine phosphatase superfamily > PPP Fe-Zn-dependent phosphatase families > Shewanella-like phosphatase (SLP)
Identifier: 18.4.25.1.8
Parent bin: Protein modification > phosphorylation > protein serine/threonine phosphatase superfamily > PPP Fe-Zn-dependent phosphatase families
